D-alanine biosynthesis in Deinococcus phoenicis

Class: Amino-acid biosynthesis. Proteins placed by automatic annotation (unreviewed entries).

Sub-pathway: D-alanine from L-alanine
Step 1 of 1: alanine racemase (EC 5.1.1.1). Genes: DEIPH_ctg031orf0062 (A0A016QPU3)
  L-alanine = D-alanine [RHEA:20249]
